# Phytohormone action > gibberellin > biosynthesis > gibberellin 3-oxidase

Organism: Secale cereale
Source: MapMan bin assignment (PLAZA 5.0)

Genes assigned to this bin (6):
GWHGASIY011781, GWHGASIY011782, GWHGASIY011783, GWHGASIY011787, GWHGASIY013984, GWHGASIY043856

Identifier: 11.6.1.6
Parent bin: Phytohormone action > gibberellin > biosynthesis
